MapMan bin: Amino acid metabolism > biosynthesis > shikimate family > tryptophan
Species: Oropetium thomaeum
Database: MapMan bin assignment (PLAZA 5.0)
Identifier: 4.1.5.3
Parent bin: Amino acid metabolism > biosynthesis > shikimate family
Child terms with annotated genes: Amino acid metabolism > biosynthesis > shikimate family > tryptophan > anthranilate synthase heterodimer (4); Amino acid metabolism > biosynthesis > shikimate family > tryptophan > anthranilate phosphoribosyltransferase (1); Amino acid metabolism > biosynthesis > shikimate family > tryptophan > phosphoribosyanthranilate isomerase (1); Amino acid metabolism > biosynthesis > shikimate family > tryptophan > indole-3-glycerol phosphate synthase (3); Amino acid metabolism > biosynthesis > shikimate family > tryptophan > tryptophan synthase heterodimer (4)

Amino acid metabolism > biosynthesis > shikimate family > tryptophan > anthranilate synthase heterodimer (4):
Ot_Chr4_g00786, Ot_Chr4_g07983, Ot_Chr4_gn34825, Ot_Chr6_g22702

Amino acid metabolism > biosynthesis > shikimate family > tryptophan > anthranilate phosphoribosyltransferase (1):
Ot_Chr4_g22586

Amino acid metabolism > biosynthesis > shikimate family > tryptophan > phosphoribosyanthranilate isomerase (1):
Ot_Chr2_g06741

Amino acid metabolism > biosynthesis > shikimate family > tryptophan > indole-3-glycerol phosphate synthase (3):
Ot_Chr6_gn36845, Ot_Chr2_g16136, Ot_Chr9_g27325

Amino acid metabolism > biosynthesis > shikimate family > tryptophan > tryptophan synthase heterodimer (4):
Ot_Chr4_g07867, Ot_Chr4_g07868, Ot_Chr7_g23023, Ot_Chr9_g23319
